# Nitrogen metabolism - Clostridium kluyveri DSM 555
KEGG pathway ckl00910
Organism: Clostridium kluyveri DSM 555 (Prokaryotes > Bacteria > Clostridia > Clostridium)
Derived from the reference map by orthology, which does not show that the pathway is active here.
Class: Metabolism > Energy metabolism

The biological process of the nitrogen cycle is a complex interplay among different microorganisms catalyzing different reactions, where nitrogen is found in various oxidation states ranging from +5 in nitrate to -3 in ammonia. The core nitrogen cycle involves four reduction pathways and two oxidation pathways. Nitrogen fixation is the process of reducing atmospheric molecular nitrogen to ammonia, a biologically useful reduced form incorporated into amino acids and other vital compounds. The ability of fixing atmospheric nitrogen by the nitrogenase enzyme complex is present in restricted prokaryotes (diazotrophs). The other reduction pathways are assimilatory nitrate reduction and dissimilatory nitrate reduction both for conversion to ammonia, and denitrification. Denitrification is a respiration in which nitrate or nitrite is reduced as a terminal electron acceptor under low oxygen or anoxic conditions, producing gaseous nitrogen compounds (N2, NO and N2O) to the atmosphere. The two oxidation pathways are nitrification and anaerobic ammonium oxidation (anammox). Nitrification is the oxidation of ammonia (NH3) with oxygen into nitrite followed by the oxidation of nitrite into nitrate. The first step is performed by ammonia-oxidizing microorganisms (e.g., Nitrosomonas and Nitrosococcus) and the second step by nitrite-oxidizing microorganisms (e.g., Nitrobacter). Anammox is a biochemical process of oxidizing ammonium (NH4+) into dinitrogen gas (N2) using nitrite as an electron acceptor. It occurs in the anammoxosome, a membrane bound compartment inside the cytoplasm, of anammox bacteria (e.g., Planctomycetes).

## Reactions
Nitrogen => Ammonia. 16 ATP + Nitrogen + 8 Reduced ferredoxin + 8 H+ + 16 H2O <=> 16 Orthophosphate + 16 ADP + 8 Oxidized ferredoxin + 2 Ammonia + Hydrogen (R05185, EC 1.18.6.1). Catalysed by nitrogenase delta subunit: anfG (CKL_0371); nitrogenase molybdenum-iron protein alpha chain: anfD (CKL_0370), CKL_0527, nifD1 (CKL_0825), nifD2 (CKL_1034), nifD3 (CKL_1042), nifD4 (CKL_1043), nifD10 (CKL_3078); nitrogenase iron protein NifH: nifH1 (CKL_1033), nifH2 (CKL_1045), nifH3 (CKL_2461), nifH4 (CKL_3081); nitrogenase molybdenum-iron protein beta chain: anfK (CKL_0372), nifK1 (CKL_0826), nifK2 (CKL_1035), nifK3 (CKL_1044), nifK4 (CKL_1048), nifK7 (CKL_3077), CKL_3672.
Nitrogen => Ammonia. 12 Reduced ferredoxin + 12 H+ + Nitrogen + 40 ATP + 40 H2O <=> 12 Oxidized ferredoxin + 3 Hydrogen + 2 Ammonia + 40 ADP + 40 Orthophosphate (R12084, EC 1.18.6.2). Catalysed by vanadium-dependent nitrogenase alpha chain: vnfD (CKL_1747); vanadium-dependent nitrogenase beta chain: vnfK (CKL_1745); vanadium nitrogenase delta subunit: vnfG (CKL_1746); vanadium nitrogenase iron protein: vnfH (CKL_1748).
Ammonia => L-Glutamine. ATP + L-Glutamate + Ammonia <=> ADP + Orthophosphate + L-Glutamine (R00253, EC 6.3.1.2). Catalysed by glutamine synthetase: glnA (CKL_0130).
L-Glutamine => L-Glutamate. 2 L-Glutamate + 2 Oxidized ferredoxin <=> L-Glutamine + 2-Oxoglutarate + 2 Reduced ferredoxin + 2 H+ (R00021, EC 1.4.7.1). Catalysed by glutamate synthase (ferredoxin): gltB (CKL_1620).
L-Glutamate <=> Ammonia. L-Glutamate + NADP+ + H2O <=> 2-Oxoglutarate + Ammonia + NADPH + H+ (R00248, EC 1.4.1.13, 1.4.1.4). Catalysed by glutamate dehydrogenase (NADP+): gdh (CKL_3050); glutamate synthase (NADPH) small chain: CKL_0460, gltD (CKL_1619).
L-Glutamine => L-Glutamate. 2 L-Glutamate + NADP+ <=> L-Glutamine + 2-Oxoglutarate + NADPH + H+ (R00114, EC 1.4.1.13). Catalysed by glutamate synthase (NADPH) small chain: CKL_0460, gltD.
CO2 => HCO3-. HCO3- + H+ <=> CO2 + H2O (R10092, EC 4.2.1.1). Catalysed by carbonic anhydrase: CKL_0534; carbonic anhydrase: CKL_0987.
Hydroxylamine => Ammonia. Ammonia + NAD+ + H2O <=> Hydroxylamine + NADH + H+ (R00143, EC 1.7.99.1). Catalysed by hydroxylamine reductase: CKL_0935, hcp (CKL_2442).
2-Nitropropane => Nitrite. Ethylnitronate + Oxygen + Reduced FMN <=> Acetaldehyde + Nitrite + FMN + H2O (R00025, EC 1.13.12.16). Catalysed by nitronate monooxygenase: CKL_0100.
Nitrile => Ammonia. Nitrile + 2 H2O <=> Carboxylate + Ammonia (R00540, EC 3.5.5.1). Catalysed by nitrilase: CKL_2025.

## Modules complete in this genome
Nitrogen fixation, nitrogen => ammonia (M00175)
